EMBL GEMs Lacunisphaera limnophila IG16b: Purine and Pyrimidine Biosynthesis
Organism: Lacunisphaera limnophila IG16b
23 reactions and 19 genes.
The model file names no subsystems; reactions are grouped by the subsystem or pathway that their identifiers have in BiGG, VMH, KEGG or MetaCyc, so a group may be only a fragment of its pathway.

1. Adenylosuccinate synthase, EC 6.3.4.4
   L-Aspartate + GTP + IMP → N6-(1,2-Dicarboxyethyl)-AMP + GDP + 2 H+ + Phosphate  (cytosol)
   Genes: WP_069963235.1

2. Adenylsuccinate lyase, EC 4.3.2.2
   N6-(1,2-Dicarboxyethyl)-AMP ⇌ AMP + Fumarate  (cytosol)
   Genes: WP_069963627.1

3. Adenylosuccinate lyase, EC 4.3.2.2
   (S)-2-[5-Amino-1-(5-phospho-D-ribosyl)imidazole-4-carboxamido]succinate ⇌ 5-Amino-1-(5-Phospho-D-ribosyl)imidazole-4-carboxamide + Fumarate  (cytosol)
   Genes: WP_069963627.1

4. Phosphoribosylaminoimidazolecarboxamide formyltransferase, EC 2.1.2.3
   10-Formyltetrahydrofolate + 5-Amino-1-(5-Phospho-D-ribosyl)imidazole-4-carboxamide ⇌ 5-Formamido-1-(5-phospho-D-ribosyl)imidazole-4-carboxamide + 5,6,7,8-Tetrahydrofolate  (cytosol)
   Genes: WP_069963101.1

5. IMP cyclohydrolase, EC 3.5.4.10
   H2O + IMP ⇌ 5-Formamido-1-(5-phospho-D-ribosyl)imidazole-4-carboxamide  (cytosol)
   Genes: WP_069963101.1

6. Phosphoribosylglycinamide formyltransferase, EC 2.1.2.2
   10-Formyltetrahydrofolate + N1-(5-Phospho-D-ribosyl)glycinamide ⇌ N2-Formyl-N1-(5-phospho-D-ribosyl)glycinamide + H+ + 5,6,7,8-Tetrahydrofolate  (cytosol)
   Genes: WP_069962254.1

7. Phosphoribosylformylglycinamidine synthase, EC 6.3.5.3
   ATP + N2-Formyl-N1-(5-phospho-D-ribosyl)glycinamide + L-Glutamine + H2O → ADP + 2-(Formamido)-N1-(5-phospho-D-ribosyl)acetamidine + L-Glutamate + H+ + Phosphate  (cytosol)
   Genes: WP_069962483.1

8. Phosphoribosylaminoimidazole synthase, EC 6.3.3.1
   ATP + 2-(Formamido)-N1-(5-phospho-D-ribosyl)acetamidine → ADP + 5-amino-1-(5-phospho-D-ribosyl)imidazole + 2 H+ + Phosphate  (cytosol)
   Genes: WP_069962485.1

9. Aspartate carbamoyltransferase, EC 2.1.3.2
   L-Aspartate + Carbamoyl phosphate → N-Carbamoyl-L-aspartate + H+ + Phosphate  (cytosol)
   Genes: WP_069963330.1

10. Dihydroorotase, EC 3.5.2.3
   (S)-Dihydroorotate + H2O ⇌ N-Carbamoyl-L-aspartate + H+  (cytosol)
   Genes: WP_069963331.1

11. CTP synthase (glutamine), EC 6.3.4.2
   ATP + L-Glutamine + H2O + UTP → ADP + CTP + L-Glutamate + 2 H+ + Phosphate  (cytosol)
   Genes: WP_069963530.1

12. Dihydoorotic acid dehydrogenase (quinone8)
   (S)-Dihydroorotate + Ubiquinone-8 → Orotate + Ubiquinol-8  (cytosol)
   Genes: WP_069962769.1

13. Orotate phosphoribosyltransferase, EC 2.4.2.10
   Orotidine 5'-phosphate + Diphosphate ⇌ Orotate + 5-Phospho-alpha-D-ribose 1-diphosphate  (cytosol)
   Genes: WP_069963433.1

14. Glutamine phosphoribosyldiphosphate amidotransferase, EC 2.4.2.14
   L-Glutamine + H2O + 5-Phospho-alpha-D-ribose 1-diphosphate → L-Glutamate + Diphosphate + 5-Phospho-beta-D-ribosylamine  (cytosol)
   Genes: WP_069962484.1

15. Phosphoribosylglycinamide synthase, EC 6.3.4.13
   ATP + Glycine + 5-Phospho-beta-D-ribosylamine ⇌ ADP + N1-(5-Phospho-D-ribosyl)glycinamide + H+ + Phosphate  (cytosol)
   Genes: WP_083270249.1

16. Dihydroorotic acid (menaquinone-8)
   (S)-Dihydroorotate + Menaquinone 8 → Menaquinol 8 + Orotate  (cytosol)
   Genes: WP_069962769.1

17. Dihydoorotic acid dehydrogenase  irreversible, EC 1.3.99.11
   (S)-Dihydroorotate + O2 → Hydrogen peroxide + Orotate  (cytosol)
   Genes: WP_069962769.1

18. IMP dehydrogenase, EC 1.1.1.205
   H2O + IMP + NAD+ → H+ + NADH + Xanthosine 5'-phosphate  (cytosol)
   Genes: WP_069963231.1 or WP_083270078.1

19. GMP synthase, EC 6.3.5.2
   ATP + Ammonium + Xanthosine 5'-phosphate → AMP + GMP + 2 H+ + Diphosphate  (cytosol)
   Genes: WP_069960758.1

20. Guanylate kinase  GMPdATP, EC 2.7.4.8
   DATP + GMP ⇌ DADP + GDP  (cytosol)
   Genes: WP_069961336.1

21. GMP synthase, EC 6.3.5.2
   ATP + L-Glutamine + H2O + Xanthosine 5'-phosphate → AMP + L-Glutamate + GMP + 2 H+ + Diphosphate  (cytosol)
   Genes: WP_069960758.1

22. Orotidine-5'-phosphate decarboxylase, EC 4.1.1.23
   H+ + Orotidine 5'-phosphate → CO2 + UMP  (cytosol)
   Genes: WP_069962101.1

23. Phosphoribosylaminoimidazolesuccinocarboxamide synthase, EC 6.3.2.6
   5-amino-1-(5-phospho-D-ribosyl)imidazole-4-carboxylate + L-Aspartate + ATP → (S)-2-[5-Amino-1-(5-phospho-D-ribosyl)imidazole-4-carboxamido]succinate + ADP + H+ + Phosphate  (cytosol)
   Genes: WP_069961619.1